Polypeptide chain elongation in Vagococcus fessus

Class: Protein biosynthesis. Proteins placed by automatic annotation (unreviewed entries).

Other members. Genes: efp (CBF31_05725, A0A430A7X8), efp (CBF31_06615, A0A430A8D2)
